Muscle contraction

Organism: Caenorhabditis elegans
Source: Reactome R-CEL-397014

Inferred computationally, by protein orthology, from the curated human pathway; names of forms and residue numbers follow that pathway's proteins.

Contains the pathways:
- Smooth Muscle Contraction
- Cardiac conduction

Participating genes (sub-pathways included) (117): B0310.1, B0563.7, C18C4.7, C36E8.4, F41C6.4, T09B4.4, cal-1, cal-2, cal-3, cal-4, ccb-1, ccb-2, cest-12, cest-13, cest-16, cest-17, cest-19, cest-24, cest-26, deb-1, egl-19, egl-23, ges-1, ina-1, irk-1, irk-2, irk-3, itr-1, kin-1, lev-11, mca-1, mca-2, mca-3, mlc-1, mlc-2, mlc-3, mlc-4, mlc-5, mlc-6, mlc-7, ncs-4, ncs-5, ncs-6, ncs-7, ncx-1, ncx-2, nep-12, nep-5, nmy-1, nmy-2, pat-10, pat-3, pxl-1, sca-1, shk-1, shl-1, sorb-1, stg-1, stg-2, stim-1, sup-9, tag-180, tln-1, tmd-2, tnc-2, tni-1, tni-3, tni-4, trp-2, twk-1, twk-10, twk-11, twk-12, twk-13, twk-14, twk-16, twk-17, twk-2, twk-20, twk-21, twk-22, twk-23, twk-24, twk-25, twk-26, twk-28, twk-29, twk-3, twk-30, twk-31, twk-32, twk-33, twk-34, twk-35, twk-36, twk-37, twk-39, twk-4, twk-40, twk-42, twk-43, twk-44, twk-45, twk-46, twk-47, twk-48, twk-49, twk-5, twk-6, twk-7, twk-8, twk-9, unc-27, unc-36, unc-43, unc-58, unc-94